Escherichia coli 2018-01-1CC
============================

Carbohydrate-active enzymes of this genome, by CAZy family (locus or protein name [GenBank protein]).
Taxonomy ID: 562
Lineage: cellular organisms; Bacteria; Pseudomonadati; Pseudomonadota; Gammaproteobacteria; Enterobacterales; Enterobacteriaceae; Escherichia
Glycoside Hydrolases (GH) in 50 proteins; GlycosylTransferases (GT) in 40 proteins; Carbohydrate Esterases (CE) in 6 proteins; Carbohydrate-Binding Modules (CBM) in 9 proteins

GH1
  VEGS02_37160 (AscB) [BBP23191.1]
  VEGS02_26740 (fragment) [BBP22149.1]
  VEGS02_35200 (BglA) [BBP22995.1]
GH2
  VEGS02_33200 (EbgA) [BBP22795.1]
  VEGS02_17140 (LacZ) [BBP21189.1]
  VEGS02_04730 (UidA) [BBP19948.1]
GH3
  VEGS02_43140 [BBP23789.1]
  VEGS02_09390 (NagZ) [BBP20414.1]
GH4
  VEGS02_27090 (GlvG) (fragment) [BBP22184.1]
  VEGS02_23060 (MelA) [BBP21781.1]
  VEGS02_27100 (fragment) [BBP22185.1]
  VEGS02_03520 (ChbF) [BBP19827.1]
GH8
  VEGS02_28670 (BcsZ) [BBP22342.1]
GH13
  VEGS02_21630 [BBP21638.1]
  VEGS02_28260 (MalS) [BBP22301.1]
  VEGS02_01650 (AmyA) [BBP19640.1]
  VEGS02_07430 (fragment) [BBP20218.1]
  VEGS02_07440 (fragment) [BBP20219.1]
GH23
  VEGS02_20370 (SlT) [BBP21512.1]
  VEGS02_34630 (MltC) [BBP22938.1]
  VEGS02_38340 (MltF) [BBP23309.1]
  VEGS02_08680 (EmtA) [BBP20343.1]
GH23+CBM50+CBM50
  VEGS02_18280 (MltD) [BBP21303.1]
GH24
  VEGS02_12910 (RrrD) [BBP20766.1]
  VEGS02_06870 (fragment) [BBP20162.1]
GH25
  VEGS02_43660 [BBP23841.1]
GH31
  VEGS02_27430 (YicI) [BBP22218.1]
  VEGS02_25390 (YihQ) [BBP22014.1]
GH37
  VEGS02_28790 (TreF) [BBP22354.1]
  VEGS02_08640 (TreA) [BBP20339.1]
GH38
  VEGS02_13580 (MngB) [BBP20833.1]
GH42
  VEGS02_33430 [BBP22818.1]
GH53
  VEGS02_33420 [BBP22817.1]
GH63
  VEGS02_33160 (YgjK) [BBP22791.1]
GH65
  VEGS02_07360 (YcjT) [BBP20211.1]
GH73
  VEGS02_09640 (FlgJ) [BBP20439.1]
GH77
  VEGS02_29880 (MalQ) [BBP22463.1]
GH102
  VEGS02_36160 (MltA) [BBP23091.1]
GH103
  VEGS02_37310 (MltB) [BBP23206.1]
GH104
  VEGS02_40720 [BBP23547.1]
  VEGS02_00100 [BBP19485.1]
GH186
  VEGS02_09950 (MdoG) [BBP20470.1]
  VEGS02_06340 (MdoD) [BBP20109.1]
GHnc
  VEGS02_28270 [BBP22302.1]
  VEGS02_35750 (fragment) [BBP23050.1]
  VEGS02_09490 (MltG) [BBP20424.1]
GT2
  VEGS02_27810 (YibD) [BBP22256.1]
  VEGS02_41900 (ArnC) [BBP23665.1]
  VEGS02_16980 (YaiP) [BBP21173.1]
  VEGS02_28650 (BcsA) [BBP22340.1]
  VEGS02_00530 [BBP19528.1]
  VEGS02_09940 (MdoH) [BBP20469.1]
  VEGS02_00570 [BBP19532.1]
  VEGS02_00770 [BBP19552.1]
GT4
  VEGS02_27730 [BBP22248.1]
  VEGS02_27680 [BBP22243.1]
  VEGS02_00760 (fragment) [BBP19551.1]
  VEGS02_00800 [BBP19555.1]
  VEGS02_00680 (WcaL) [BBP19543.1]
  VEGS02_00790 [BBP19554.1]
  VEGS02_00620 (WcaI) [BBP19537.1]
GT5
  VEGS02_29760 (GlgA) [BBP22451.1]
GT8
  VEGS02_27720 [BBP22247.1]
  VEGS02_27700 [BBP22245.1]
GT9
  VEGS02_27760 (RfaF) [BBP22251.1]
  VEGS02_27670 (fragment) [BBP22242.1]
  VEGS02_27750 [BBP22250.1]
GT19
  VEGS02_18520 (LpxB) [BBP21327.1]
GT20
  VEGS02_01920 (OtsA) [BBP19667.1]
GT26
  VEGS02_26110 (WecG) [BBP22086.1]
GT28
  VEGS02_19370 (MurG) [BBP21412.1]
GT30
  VEGS02_27660 [BBP22241.1]
GT35
  VEGS02_29770 (GlgP) [BBP22452.1]
  VEGS02_29870 [BBP22462.1]
GT51
  VEGS02_31920 (MtgA) [BBP22667.1]
  VEGS02_18840 (MrcB) [BBP21359.1]
  VEGS02_30090 (MrcA) [BBP22484.1]
  VEGS02_38740 (PbpC) [BBP23349.1]
GT56
  VEGS02_26130 (WecF) [BBP22088.1]
GT83
  VEGS02_41870 (ArnT) [BBP23662.1]
GT119
  VEGS02_14450 (MrdB) [BBP20920.1]
  VEGS02_19380 (FtsW) [BBP21413.1]
GT120
  VEGS02_26120 (WzyE) [BBP22087.1]
GT121
  VEGS02_27740 [BBP22249.1]
GTnc
  VEGS02_15200 (NfrB) [BBP20995.1]
  VEGS02_00550 [BBP19530.1]
CE8
  VEGS02_13240 [BBP20799.1]
CE9
  VEGS02_14130 (NagA) [BBP20888.1]
  VEGS02_32640 (fragment) [BBP22739.1]
  VEGS02_32630 (fragment) [BBP22738.1]
CE11
  VEGS02_19310 (LpxC) [BBP21406.1]
CEnc
  VEGS02_03530 (ChbG) [BBP19828.1]
CBM5+CBM5+CBM5+CBM5+CBM5+GH18
  VEGS02_30700 (ChiA) [BBP22545.1]
CBM34+GH13
  VEGS02_16600 (MalZ) [BBP21135.1]
CBM48+GH13
  VEGS02_29740 (GlgX) [BBP22449.1]
  VEGS02_29730 (GlgB) [BBP22448.1]
CBM50
  VEGS02_36890 (NlpD) [BBP23164.1]
  VEGS02_37610 (YgaU) [BBP23236.1]
  VEGS02_35550 [BBP23030.1]
  VEGS02_02300 (MepM) [BBP19705.1]